O-Antigen nucleotide sugar biosynthesis - Treponema sp. OMZ 838
KEGG pathway trm00541
Organism: Treponema sp. OMZ 838 (Prokaryotes > Bacteria > Spirochaetota > Treponema)
The steps and any description are KEGG's general ones. This genome's genes are matched to them by orthology.
Class: Metabolism > Glycan biosynthesis and metabolism

[UDP-ManNAc3NAcA biosynthesis, UDP-GlcNAc => UDP-ManNAc3NAcA (module M01035, partly present)]
(1) UDP-N-acetyl-alpha-D-glucosamine => UDP-N-acetyl-2-amino-2-deoxy-D-glucuronate. UDP-N-acetyl-alpha-D-glucosamine + 2 NAD+ + H2O <=> UDP-N-acetyl-2-amino-2-deoxy-D-glucuronate + 2 NADH + 2 H+ (R00421, EC 1.1.1.136). Catalysed by UDP-N-acetyl-D-glucosamine dehydrogenase: JO41_03105.
(2) UDP-N-acetyl-2-amino-2-deoxy-D-glucuronate => UDP-2-acetamido-2-deoxy-alpha-D-ribo-hex-3-uluronate. UDP-N-acetyl-2-amino-2-deoxy-D-glucuronate + NAD+ <=> UDP-2-acetamido-2-deoxy-alpha-D-ribo-hex-3-uluronate + NADH + H+ (R10140, EC 1.1.1.335). Catalysed by UDP-N-acetyl-2-amino-2-deoxyglucuronate dehydrogenase: JO41_03150.
(3) UDP-2-acetamido-2-deoxy-alpha-D-ribo-hex-3-uluronate => UDP-2-acetamido-3-amino-2,3-dideoxy-alpha-D-glucuronate. Reaction R10141. No gene is listed for this step.
(4) UDP-2-acetamido-3-amino-2,3-dideoxy-alpha-D-glucuronate => UDP-2,3-diacetamido-2,3-dideoxy-alpha-D-glucuronate. Acetyl-CoA + UDP-2-acetamido-3-amino-2,3-dideoxy-alpha-D-glucuronate <=> CoA + UDP-2,3-diacetamido-2,3-dideoxy-alpha-D-glucuronate (R10100, EC 2.3.1.201). Catalysed by UDP-2-acetamido-3-amino-2,3-dideoxy-glucuronate N-acetyltransferase: JO41_03135.
(5) UDP-2,3-diacetamido-2,3-dideoxy-alpha-D-glucuronate <=> UDP-2,3-diacetamido-2,3-dideoxy-alpha-D-mannuronate (R09600, EC 5.1.3.23). Catalysed by UDP-GlcNAc3NAcA epimerase: JO41_03110.
